Protoheme biosynthesis in Psittacicella melopsittaci

Class: Porphyrin-containing compound metabolism. Proteins placed by automatic annotation (unreviewed entries).

Sub-pathway: protoheme from protoporphyrin-IX
Step 1 of 1: protoporphyrin ferrochelatase (EC 4.98.1.1); coproporphyrin ferrochelatase (EC 4.99.1.9). Genes: hemH (CJP74_01450, A0A3A1YBS4)
  heme b + 2 H(+) = protoporphyrin IX + Fe(2+) [RHEA:22584]
  Fe-coproporphyrin III + 2 H(+) = coproporphyrin III + Fe(2+) [RHEA:49572]
